Tetrahydrofolate interconversion in Dubosiella newyorkensis

Class: One-carbon metabolism. Proteins placed by automatic annotation (unreviewed entries).

Member: glycine hydroxymethyltransferase (EC 2.1.2.1). Genes: glyA (BO225_00905, A0A1U7NQG4)
  (6R)-5,10-methylene-5,6,7,8-tetrahydrofolate + glycine + H2O = (6S)-5,6,7,8-tetrahydrofolate + L-serine [RHEA:15481]
Member: formate--tetrahydrofolate ligase (EC 6.3.4.3). Genes: fhs (BO225_07075, A0A1U7NM78)
  (6S)-5,6,7,8-tetrahydrofolate + formate + ATP = (6R)-10-formyltetrahydrofolate + ADP + phosphate [RHEA:20221]
Member: methenyltetrahydrofolate cyclohydrolase (EC 3.5.4.9); methylenetetrahydrofolate dehydrogenase (NADP(+)) (EC 1.5.1.5). Genes: folD (BO225_09995, A0A1U7NKH2)
  (6R)-5,10-methenyltetrahydrofolate + H2O = (6R)-10-formyltetrahydrofolate + H(+) [RHEA:23700]
  (6R)-5,10-methylene-5,6,7,8-tetrahydrofolate + NADP(+) = (6R)-5,10-methenyltetrahydrofolate + NADPH [RHEA:22812]
Other members. Genes: BO225_09050 (A0A1U7NL04)
